Amino sugar and nucleotide sugar metabolism in Lachnoanaerobaculum umeaense
Subsystem of 617123.56 (emmamglass/ProbioticsAndWomensHealth), a genome-scale metabolic model of Lachnoanaerobaculum umeaense. It holds 19 reactions and 21 genes.
The model file names no subsystems; reactions are grouped by the subsystem or pathway that their identifiers have in BiGG, VMH, KEGG or MetaCyc, so a group may be only a fragment of its pathway.
Identifiers like mhg:MHY_03960 are KEGG genes, often of other species, which seem to stand in for this genome's matching genes.

- Undecaprenylphosphate + UDP-L-Ara4FN + H+ <-> Undecaprenyl phosphate alpha-L-Ara4FN + UDP in the cytosol. Udp-4-Deoxy-4-Formamido-L-Arabinose:Undecaprenyl-Phosphate 4-Deoxy-4-Formamido-L-Arabinosyltransferase (EC 2.4.2.-, 2.7.8.30), encoded by mhg:MHY_03960.
- 5-acetamido-3,5-dideoxy-D-glycero-beta-D-galacto-non-2-ulopyranosonate <-> N-Acetyl-D-mannosamine + Pyruvate in the cytosol. N-Acetylneuraminate pyruvate-lyase (N-acetyl-D-mannosamine-forming) (EC 4.1.3.3), encoded by lua:D4A81_11505.
- Chitobiose + H2O <-> 2 N-Acetyl-beta-D-glucosamine in the cytosol. chitobiose N-acetylglucosaminohydrolase (EC 3.2.1.52), encoded by abra:BN85314460 or pmuc:ING2E5A_2261 or aaxa:NCTC10138_00181.
- N-Acetyl-beta-D-glucosamine + Protein N-pros-phosphohistidine <-> N-Acetyl-D-glucosamine 6-phosphate + Protein histidine in the cytosol. Protein-N(pai)-phosphohistidine:sugar N(pai)-phosphotransferase (EC 2.7.1.69), encoded by lua:D4A81_11950.
- N-Acetyl-D-glucosamine 6-phosphate + H2O <-> D-Glucosamine phosphate + Acetate in the cytosol. N-Acetyl-D-glucosamine-6-phosphate amidohydrolase (EC 3.5.1.25), encoded by lua:D4A81_07300.
- Acetyl-CoA + D-Glucosamine phosphate -> CoA + H+ + N-Acetyl-D-glucosamine 6-phosphate in the cytosol. Glucosamine-Phosphate N-Acetyltransferase (EC 2.3.1.4), encoded by ndv:NDEV_0533 or taa:NMY3_00921.
- N-Acetyl-D-glucosamine 6-phosphate <-> N-Acetylmannosamine 6-phosphate in the cytosol. N-Acetyl-D-glucosamine 6-phosphate 2-epimerase (EC 5.1.3.9), encoded by len:LEP3755_23670 or lua:D4A81_03255.
- H2O + D-Glucosamine phosphate <-> NH3 + 6-O-phosphonato-beta-D-fructofuranose in the cytosol. D-Glucosamine-6-Phosphate Aminohydrolase (Ketol Isomerizing) (EC 3.5.99.6), encoded by lua:D4A81_07305.
- D-Glucosamine phosphate <-> D-Glucosamine1-phosphate in the cytosol. Phosphoglucosamine Mutase (EC 5.4.2.10), encoded by lua:D4A81_01415.
- D-Glucosamine1-phosphate + Acetyl-CoA -> CoA + H+ + N-Acetyl-D-glucosamine1-phosphate in the cytosol. Glucosamine-1-Phosphate N-Acetyltransferase (EC 2.3.1.157), encoded by cchv:BTM20_00690 or deh:cbdbA499.
- UTP + N-Acetyl-D-glucosamine1-phosphate <-> UDP-N-acetylglucosamine + PPi in the cytosol. Udp-N-Acetylglucosamine Diphosphorylase (EC 2.7.7.23), encoded by cchv:BTM20_00690 or deh:cbdbA499.
- UDP-N-acetylglucosamine + Phosphoenolpyruvate -> UDP-N-acetylglucosamine enolpyruvate + Phosphate in the cytosol. Phosphoenolpyruvate:Udp-N-Acetyl-D-Glucosamine 1-Carboxyvinyl-Transferase (EC 2.5.1.7), encoded by lua:D4A81_09210 or kse:Ksed_15700.
- NADP + UDP-MurNAc <-> UDP-N-acetylglucosamine enolpyruvate + NADPH + H+ in the cytosol. UDP-N-acetylmuramate:NADP+ oxidoreductase (EC 1.1.1.158, 1.3.1.98), encoded by lua:D4A81_01575.
- UDP-MurNAc + NAD <-> NADH + H+ + UDP-N-acetylglucosamine enolpyruvate in the cytosol. UDP-N-acetylmuramate:NADP+ oxidoreductase (EC 1.1.1.158, 1.3.1.98), encoded by lua:D4A81_01575.
- UDP-N-acetylglucosamine <-> UDP-N-acetyl-D-mannosamine in the cytosol. UDP-N-acetyl-D-glucosamine 2-epimerase (EC 5.1.3.14), no gene assigned.
- N-Acetylmuramate + Protein N-pros-phosphohistidine <-> 2-acetamido-3-O-[(1R)-1-carboxylatoethyl]-2-deoxy-6-O-phosphonato-beta-D-glucopyranose + Protein histidine in the cytosol. Protein-N(pai)-phosphohistidine:sugar N(pai)-phosphotransferase (EC 2.7.1.69), encoded by lua:D4A81_11945.
- CDP-glucose -> CDP-4-dehydro-6-deoxy-D-glucose + H2O in the cytosol. CDPglucose 4,6-hydro-lyase (EC 4.2.1.45), encoded by lua:D4A81_02495.
- CDP-4-dehydro-3,6-dideoxy-D-glucose + H2O + NAD <-> NADH + H+ + CDP-4-dehydro-6-deoxy-D-glucose in the cytosol. CDP-4-dehydro-3,6-dideoxy-D-glucose:NAD+ 3-oxydoreductase (EC 1.17.1.1), encoded by lua:D4A81_02560.
- H2O + NADP + CDP-4-dehydro-3,6-dideoxy-D-glucose <-> NADPH + H+ + CDP-4-dehydro-6-deoxy-D-glucose in the cytosol. CDP-4-dehydro-3,6-dideoxy-D-glucose:NADP+ 3-oxydoreductase (EC 1.17.1.1), encoded by lua:D4A81_02560.